EMBL GEMs Myxococcus xanthus DK 1622: Pentose phosphate pathway
Organism: Myxococcus xanthus DK 1622
11 reactions and 9 genes.
The model file names no subsystems; reactions are grouped by the subsystem or pathway that their identifiers have in BiGG, VMH, KEGG or MetaCyc, so a group may be only a fragment of its pathway.

- Sedoheptulose 1,7-bisphosphate <-> Dihydroxyacetone phosphate + D-Erythrose 4-phosphate in the cytosol. Sedoheptulose 1,7-bisphosphate D-glyceraldehyde-3-phosphate-lyase (EC 4.1.2.13), no gene assigned.
- Glyceraldehyde 3-phosphate + Sedoheptulose 7-phosphate <-> D-Erythrose 4-phosphate + D-Fructose 6-phosphate in the cytosol. Transaldolase (EC 2.2.1.2), encoded by fsa.
- D-Erythrose 4-phosphate + D-Xylulose 5-phosphate <-> D-Fructose 6-phosphate + Glyceraldehyde 3-phosphate in the cytosol. Transketolase (EC 2.2.1.1), encoded by WP_020478875.1.
- Alpha-D-Ribose 5-phosphate + D-Xylulose 5-phosphate <-> Glyceraldehyde 3-phosphate + Sedoheptulose 7-phosphate in the cytosol. Transketolase (EC 2.2.1.1), encoded by WP_020478875.1.
- Nicotinamide adenine dinucleotide phosphate + Beta D glucose 6 phosphate -> 6-phospho-D-glucono-1,5-lactone + H+ + Nicotinamide adenine dinucleotide phosphate - reduced in the cytosol. Beta-D-Glucose-6-phosphate NADP+ 1-oxoreductase (EC 1.1.1.49), encoded by zwf.
- D-Glucose 6-phosphate + Nicotinamide adenine dinucleotide phosphate <-> 6-phospho-D-glucono-1,5-lactone + H+ + Nicotinamide adenine dinucleotide phosphate - reduced in the cytosol. Glucose 6-phosphate dehydrogenase (EC 1.1.1.49), encoded by zwf.
- 6-phospho-D-glucono-1,5-lactone + H2O -> 6-Phospho-D-gluconate + H+ in the cytosol. 6-phosphogluconolactonase (EC 3.1.1.31), encoded by pgl.
- 6-Phospho-D-gluconate + Nicotinamide adenine dinucleotide phosphate -> CO2 + Nicotinamide adenine dinucleotide phosphate - reduced + D-Ribulose 5-phosphate in the cytosol. Phosphogluconate dehydrogenase (EC 1.1.1.44), encoded by gnd.
- D-Ribulose 5-phosphate <-> D-Xylulose 5-phosphate in the cytosol. Ribulose 5-phosphate 3-epimerase (EC 5.1.3.1), encoded by rpe.
- Alpha-D-Ribose 5-phosphate <-> D-Ribulose 5-phosphate in the cytosol. Ribose-5-phosphate isomerase (EC 5.3.1.6), encoded by rpiB or rpiA.
- H2O + Sedoheptulose 1,7-bisphosphate -> Phosphate + Sedoheptulose 7-phosphate in the cytosol. Sedoheptulose-bisphosphatase (EC 3.1.3.37), encoded by glpX.

Genes: zwf, gnd, pgl, rpe, rpiB, rpiA, glpX, fsa, WP_020478875.1